Organism: Rheinheimera riviphila. Proteins placed by automatic annotation (unreviewed entries).

Sub-pathway: iminoaspartate from L-aspartate (oxidase route)
Step 1 of 1: L-aspartate oxidase (EC 1.4.3.16). Genes: EOE67_00235 (A0A437R4J8)
  L-aspartate + O2 = iminosuccinate + H2O2 [RHEA:25876]

Sub-pathway: quinolinate from iminoaspartate
Step 1 of 1: quinolinate synthase (EC 2.5.1.72). Genes: nadA (EOE67_05870, A0A437R1G4)
  iminosuccinate + dihydroxyacetone phosphate = quinolinate + phosphate + 2 H2O + H(+) [RHEA:25888]

Sub-pathway: nicotinate D-ribonucleotide from quinolinate
Step 1 of 1: nicotinate-nucleotide diphosphorylase (carboxylating) (EC 2.4.2.19). Genes: EOE67_18365 (A0A437QFK4)
  nicotinate beta-D-ribonucleotide + CO2 + diphosphate = quinolinate + 5-phospho-alpha-D-ribose 1-diphosphate + 2 H(+) [RHEA:12733]

Sub-pathway: deamido-NAD(+) from nicotinate D-ribonucleotide
Step 1 of 1: nicotinate-nucleotide adenylyltransferase (EC 2.7.7.18). Genes: nadD (EOE67_10645, A0A437QS45)
  nicotinate beta-D-ribonucleotide + ATP + H(+) = deamido-NAD(+) + diphosphate [RHEA:22860]

Sub-pathway: NAD(+) from deamido-NAD(+) (L-Gln route)
Step 1 of 1: NAD(+) synthase (glutamine-hydrolyzing) (EC 6.3.5.1). Genes: nadE (EOE67_00750, A0A437R4Q9)
  deamido-NAD(+) + L-glutamine + ATP + H2O = L-glutamate + AMP + diphosphate + NAD(+) + H(+) [RHEA:24384]

Pathway: NAD(+) biosynthesis (cofactor biosynthesis) in Rheinheimera riviphila.
